Protein modification > phosphorylation > TKL protein kinase superfamily > G-Lectin protein kinase families > protein kinase (SD-1)
Solanum lycopersicum, MapMan bin assignment (MapMan store resource 539)

Identifier: 18.4.1.24.1
Parent bin: Protein modification > phosphorylation > TKL protein kinase superfamily > G-Lectin protein kinase families

Genes assigned to this bin (39):
- LOC101243729 (G-type lectin S-receptor-like serine/threonine-protein kinase B120)
- LOC101243862 (G-type lectin S-receptor-like serine/threonine-protein kinase At4g03230)
- LOC101244232 (G-type lectin S-receptor-like serine/threonine-protein kinase At4g27290)
- LOC101244394 (G-type lectin S-receptor-like serine/threonine-protein kinase At4g27290)
- LOC101244686 (G-type lectin S-receptor-like serine/threonine-protein kinase At4g27290)
- LOC101244973 (G-type lectin S-receptor-like serine/threonine-protein kinase At4g27290)
- LOC101245411 (G-type lectin S-receptor-like serine/threonine-protein kinase At4g27290)
- LOC101246129 (G-type lectin S-receptor-like serine/threonine-protein kinase At1g11330)
- LOC101248670 (G-type lectin S-receptor-like serine/threonine-protein kinase At4g27290)
- LOC101251977 (G-type lectin S-receptor-like serine/threonine-protein kinase At4g27290)
- LOC101258749 (G-type lectin S-receptor-like serine/threonine-protein kinase At4g27290)
- LOC101263283 (G-type lectin S-receptor-like serine/threonine-protein kinase At4g27290)
- LOC101263787 (receptor-like serine/threonine-protein kinase SD1-8)
- LOC101264400 (G-type lectin S-receptor-like serine/threonine-protein kinase At1g11330)
- LOC101265746 (G-type lectin S-receptor-like serine/threonine-protein kinase At1g11300)
- LOC101268703 (G-type lectin S-receptor-like serine/threonine-protein kinase At4g03230)
- LOC104644323 (G-type lectin S-receptor-like serine/threonine-protein kinase At4g27290)
- LOC104647166 (G-type lectin S-receptor-like serine/threonine-protein kinase At4g27290)
- LOC104647168 (G-type lectin S-receptor-like serine/threonine-protein kinase At4g27290)
- LOC104648558 (G-type lectin S-receptor-like serine/threonine-protein kinase At4g27290)
- LOC104649510 (G-type lectin S-receptor-like serine/threonine-protein kinase B120)
- LOC109120785 (G-type lectin S-receptor-like serine/threonine-protein kinase At4g27290)
- LOC109120786 (G-type lectin S-receptor-like serine/threonine-protein kinase At4g27290)
- LOC109121373 (G-type lectin S-receptor-like serine/threonine-protein kinase At4g27290)
- LOC138337131 (G-type lectin S-receptor-like serine/threonine-protein kinase At4g03230)
- LOC138341819 (G-type lectin S-receptor-like serine/threonine-protein kinase At1g11330)
- Solyc02g079550
- Solyc02g079570
- Solyc02g079710
- Solyc03g006720
- Solyc03g006730
- Solyc03g006770
- Solyc04g008400
- Solyc04g077340
- Solyc07g053130
- Solyc07g063700
- Solyc07g063730
- Solyc07g063780
- Solyc08g076050
